# Two-component system - Andreesenella acetica
KEGG pathway cace02020
Organism: Andreesenella acetica (Prokaryotes > Bacteria > Clostridia > Andreesenella)
Derived from the reference map by orthology, which does not show that the pathway is active here.
Class: Environmental Information Processing > Signal transduction

Interactions and regulation (reference wiring, genes placed by orthology)
Orthophosphate is linked to phoR3/phoR4 (relation type not given).
phoR3/phoR4 activates walR2/walR3 by phosphorylation.
cssS activates cssR by phosphorylation.
cssR induces expression of CACET_c33750 [degP].
yycG activates yycF by phosphorylation.
Bacitracin is linked to bceS2/bceS3 (relation type not given).
bceS2/bceS3 activates bceR1/bceR2 by phosphorylation.
bceR1/bceR2 induces expression of bceA1/bceA2/bceA3 and bceB1/bceB2/bceB3.
rpoN induces expression of CACET_c18250 [pilA].
bceS1 activates yvcP by phosphorylation.
yvcP induces expression of bceA1/bceA2/bceA3 and bceB1/bceB2/bceB3.
CACET_c31390 [yxdK] activates yxdJ by phosphorylation.
yxdJ induces expression of CACET_c31400 [yxdL] and CACET_c31410 [yxdM].
The complex of cheA1/cheA2 + tlpB1 group (tlpB1, mcp41, mcp42, tlpA1, mcpC1, mcp, mcp43, mcpC2, tlpA3, tlpB2, mcpC3, mcpC4, mcpB, mcpA, CACET_c06690 [mcp], CACET_c11830 [mcp], CACET_c26470 [mcp], CACET_c28350 [mcp], CACET_c30850 [mcp], CACET_c34560 [mcp], CACET_c37240 [mcp]) + cheW1 group (cheW1, cheW2, cheW3, cheW4) activates cheY/CACET_c34520 [cheY], cheB1 group (cheB1, cheB2, cheB3, CACET_c30940 [cheBR]) and cheV by phosphorylation.
cheB1 group inhibits tlpB1 group by demethylation.
cheR1 group (cheR1, cheR2, cheR3, cheR4, CACET_c30940 [cheBR]) activates tlpB1 group by methylation.
CACET_c06800 [arlS] activates CACET_c06790 [arlR] by phosphorylation.
vanR1 induces expression of vanTG, vanA and vanY.
CACET_c26640 [nisK] activates CACET_c26650 [nisR] by phosphorylation.
CACET_c26650 [nisR] induces expression of CACET_c26640 [nisK], CACET_c26650 [nisR], CACET_c26680 [nisF], CACET_c26670 [nisE] and CACET_c26660 [nisG].
lytS1/lytS2 activates lytT1/lytT2 by phosphorylation.
CACET_c05780 [agrC]/CACET_c05790 [agrC] activates CACET_c05770 [agrA] by phosphorylation.
L-Glutamine is linked to glnK (relation type not given).
glnK activates glnL by phosphorylation.
yesM1/yesM2 activates CACET_c24740 [yesN] by phosphorylation.
flgM inhibits whiG.

Genes
phoR3 (CACET_c21640): alkaline phosphatase synthesis sensor protein PhoR [K07636; EC 2.7.13.3]
phoR4 (CACET_c23300): alkaline phosphatase synthesis sensor protein PhoR [K07636; EC 2.7.13.3]
walR2 (CACET_c13750): transcriptional regulatory protein WalR [K07658]
walR3 (CACET_c21650): transcriptional regulatory protein WalR [K07658]
pstS1 (CACET_c12690): phosphate ABC transport system substrate-binding protein PstS [K02040]
pstS2 (CACET_c37230): phosphate ABC transport system substrate binding protein PstS [K02040]
cssS (CACET_c06970): sensor histidine kinase CssS [K07650; EC 2.7.13.3]
cssR (CACET_c06960): transcriptional regulatory protein CssR [K07770]
CACET_c33750: periplasmic serine protease do/hhoA-like [K04771; EC 3.4.21.107]
fliC1 (CACET_c02590): flagellin protein FliC [K02406]
fliC2 (CACET_c02640): flagellin protein FliC [K02406]
fla1 (CACET_c02650): flagellar hook-associated protein Fla [K02406]
fla2 (CACET_c03150): flagellar hook-associated protein Fla [K02406]
whiG (CACET_c20060): RNA polymerase sigma factor WhiG [K02405]
motA1 (CACET_c02760): flagellar motor protein MotA [K02556]
motA2 (CACET_c20260): flagellar motor protein MotA [K02556]
CACET_c11390: hypothetical protein [K07793]
CACET_c11380: tripartite tricarboxylate transporter TctB family [K07794]
CACET_c11410: hypothetical protein [K07795]
CACET_c11870: response regulator receiver protein [K07775]
yycG (CACET_c39070): sensor histidine kinase YycG [K07652; EC 2.7.13.3]
yycF (CACET_c39080): transcriptional regulatory protein YycF [K07668]
dnaA (CACET_c00010): chromosomal replication initiator protein DnaA [K02313]
bceS2 (CACET_c17050): sensor protein BceS [K11629; EC 2.7.13.3]
bceS3 (CACET_c26560): sensor protein BceS [K11629; EC 2.7.13.3]
bceR1 (CACET_c17040): sensory transduction protein BceR [K11630]
bceR2 (CACET_c26570): sensory transduction protein BceR [K11630]
bceA1 (CACET_c12050): bacitracin ABC transport system ATP-binding protein BceA [K11631]
bceA2 (CACET_c17060): bacitracin ABC transport system ATP-binding protein BceA [K11631]
bceA3 (CACET_c26550): bacitracin ABC transport system ATP-binding protein BceA [K11631]
bceB1 (CACET_c12060): bacitracin ABC transport system permease protein BceB [K11632]
bceB2 (CACET_c17070): bacitracin ABC transport system permease protein BceB [K11632]
bceB3 (CACET_c26540): bacitracin ABC transport system permease protein BceB [K11632]
bceS1 (CACET_c12040): sensor protein BceS [K19081; EC 2.7.13.3]
yvcP (CACET_c12030): transcriptional regulatory protein YvcP [K19082]
CACET_c31390: sensor histidine kinase [K11633; EC 2.7.13.3]
yxdJ (CACET_c31380): transcriptional regulatory protein YxdJ [K11634]
CACET_c31400: ABC-type antimicrobial peptide transport system, ATpase component [K11635]
CACET_c31410: putative ABC-type transport system involved in lysophospholipase L1 biosynthesis, permease component [K11636]
CACET_c13240: signal transduction histidine kinase [K14982; EC 2.7.13.3]
vanR1 (CACET_c25500): regulatory protein VanR [K18349]
vanA (CACET_c25480): vancomycin/teicoplanin A-type resistance protein VanA [K18856; EC 6.3.2.35]
vanY (CACET_c25470): D-alanyl-D-alanine carboxypeptidase VanY [K18866; EC 3.4.13.22, 3.4.17.14]
vanTG (CACET_c25460): amino-acid racemase [K18348; EC 5.1.1.18, 5.1.1.1]
CACET_c06800: sensor histidine kinase [K18940; EC 2.7.13.3]
CACET_c06790: transcriptional regulatory protein [K18941]
CACET_c26640: antibiotic transporter sensor histidine kinase [K20487; EC 2.7.13.3]
CACET_c26650: antibiotic transporter response regulator [K20488]
CACET_c26680: antibiotic ABC transporter ATP-binding protein [K20490]
CACET_c26670: antibiotic ABC transporter permease protein [K20491]
CACET_c26660: antibiotic ABC transporter permease protein [K20492]
spo0A (CACET_c18630): stage 0 sporulation protein A [K07699]
citC (CACET_c34350): [citrate [pro-3S]-lyase] ligase CitC [K01910; EC 6.2.1.22]
citD (CACET_c34380): citrate lyase acyl carrier protein CitD [K01646]
citE (CACET_c34370): citrate lyase subunit beta [K01644; EC 4.1.3.34]
citF (CACET_c34360): citrate lyase alpha chain CitF [K01643; EC 2.8.3.10]
citX (CACET_c34340): holo-ACP synthase CitX [K05964; EC 2.7.7.61]
citG (CACET_c34330): 2-(5''-triphosphoribosyl)-3'-dephosphocoenzyme-A synthase CitG [K05966; EC 2.4.2.52]
CACET_c33730: response regulator of citrate/malate metabolism [K11692]
ytsJ (CACET_c24860): NAD-dependent malic enzyme 4 [K00027; EC 1.1.1.38]
maeB (CACET_c28220): NADP-dependent malic enzyme [K00027; EC 1.1.1.38]
cimH (CACET_c24850): citrate/malate transporter CimH [K11616]
lytS1 (CACET_c07560): sensor protein LytS [K07704; EC 2.7.13.3]
lytS2 (CACET_c34790): sensor protein LytS [K07704; EC 2.7.13.3]
lytT1 (CACET_c07570): sensory transduction protein LytT [K07705]
lytT2 (CACET_c34800): sensory transduction protein LytT [K07705]
CACET_c25570: ABC-type Na+ transport system, ATpase component [K09697; EC 7.2.2.4]
CACET_c25550: ABC-type Na+ efflux pump, permease component [K09696]
CACET_c25560: ABC-2 family transporter protein [K09696]
argB1 (CACET_c05810): acetylglutamate kinase ArgB [K07813]
CACET_c08190: accessory gene regulator B [K07813]
CACET_c23880: accessory gene regulator B [K07813]
CACET_c05780: hypothetical protein [K07706; EC 2.7.13.3]
CACET_c05790: hypothetical protein [K07706; EC 2.7.13.3]
CACET_c05770: two component transcriptional regulator LytTR family [K07707]
CACET_c25320: major facilitator superfamily MFS_1 [K08177]
CACET_c38200: nitrate/nitrite transporter [K08177]
csrA (CACET_c02570): carbon storage regulator CsrA [K03563]
degS (CACET_c14450): sensor protein DegS [K07777; EC 2.7.13.3]
glnB (CACET_c06370): nitrogen regulatory protein P-II [K04751]
glnA1 (CACET_c06570): glutamine synthetase, catalytic region [K01915; EC 6.3.1.2]
glnA2 (CACET_c08050): glutamine synthetase GlnA [K01915; EC 6.3.1.2]
glnA3 (CACET_c24140): glutamine synthetase GlnA [K01915; EC 6.3.1.2]
ctfA (CACET_c04240): butyryl-CoA:acetoacetate CoA-transferase alpha subunit [K01034; EC 2.8.3.8, 2.8.3.9]
ctfB (CACET_c04250): butyryl-CoA:acetoacetate CoA-transferase beta subunit [K01035; EC 2.8.3.8, 2.8.3.9]
thlA (CACET_c04300): acetyl-CoA acetyltransferase ThlA [K00626; EC 2.3.1.9]
rpoN (CACET_c12330): RNA polymerase sigma-54 factor RpoN [K03092]
CACET_c18250: prepilin-type N-terminal cleavage/methylation domain-containing protein [K02650]
dspA (CACET_c11850): drug sensory protein A [K11383; EC 2.7.13.3]
cheR1 (CACET_c19480): chemotaxis protein methyltransferase CheR [K00575; EC 2.1.1.80]
cheR2 (CACET_c33680): chemotaxis protein methyltransferase CheR [K00575; EC 2.1.1.80]
cheR3 (CACET_c34550): chemotaxis protein methyltransferase CheR [K00575; EC 2.1.1.80]
cheR4 (CACET_c37870): chemotaxis protein methyltransferase CheR [K00575; EC 2.1.1.80]
CACET_c30940: MCP methyltransferase/methylesterase, CheR/CheB with PAS/PAC sensor [K13924; EC 2.1.1.80, 3.1.1.61]
tlpB1 (CACET_c03110): methyl-accepting chemotaxis protein TlpB [K03406]
mcp41 (CACET_c03780): methyl-accepting chemotaxis protein 4 [K03406]
mcp42 (CACET_c04750): methyl-accepting chemotaxis protein 4 [K03406]
tlpA1 (CACET_c05300): methyl-accepting chemotaxis protein TlpA [K03406]
CACET_c06690: methyl-accepting chemotaxis protein [K03406]
mcpC1 (CACET_c06880): methyl-accepting chemotaxis protein McpC [K03406]
CACET_c11830: methyl-accepting chemotaxis sensory transducer [K03406]
mcp (CACET_c13060): methyl-accepting chemotaxis protein Mcp [K03406]
mcp43 (CACET_c14090): methyl-accepting chemotaxis protein 4 [K03406]
mcpC2 (CACET_c21210): methyl-accepting chemotaxis protein McpC [K03406]
tlpA3 (CACET_c24100): methyl-accepting chemotaxis protein TlpA [K03406]
tlpB2 (CACET_c24900): methyl-accepting chemotaxis protein TlpB [K03406]
CACET_c26470: methyl-accepting chemotaxis protein [K03406]
CACET_c28350: methyl-accepting chemotaxis sensory transducer [K03406]
mcpC3 (CACET_c30050): methyl-accepting chemotaxis protein McpC [K03406]
CACET_c30850: methyl-accepting chemotaxis sensory transducer [K03406]
mcpC4 (CACET_c34130): methyl-accepting chemotaxis protein McpC [K03406]
CACET_c34560: methyl-accepting chemotaxis sensory transducer [K03406]
mcpB (CACET_c34670): methyl-accepting chemotaxis protein McpB [K03406]
mcpA (CACET_c35690): methyl-accepting chemotaxis protein McpA [K03406]
CACET_c37240: methyl-accepting chemotaxis protein [K03406]
cheW1 (CACET_c05340): chemotaxis signal transduction protein CheW [K03408]
cheW2 (CACET_c20090): chemotaxis signal transduction protein CheW [K03408]
cheW3 (CACET_c28340): chemotaxis signal transduction protein CheW [K03408]
cheW4 (CACET_c34570): chemotaxis signal transduction protein CheW [K03408]
cheA1 (CACET_c20100): chemotaxis protein CheA [K03407; EC 2.7.13.3]
cheA2 (CACET_c34580): chemotaxis protein CheA [K03407; EC 2.7.13.3]
cheY (CACET_c20210): chemotaxis protein CheY [K03413]
CACET_c34520: response regulator receiver protein [K03413]
cheB1 (CACET_c20110): chemotaxis response regulator protein-glutamate methylesterase CheB [K03412; EC 3.1.1.61, 3.5.1.44]
cheB2 (CACET_c34540): chemotaxis response regulator protein-glutamate methylesterase CheB [K03412; EC 3.1.1.61, 3.5.1.44]
cheB3 (CACET_c37860): chemotaxis protein-glutamate methylesterase CheB [K03412; EC 3.1.1.61, 3.5.1.44]
cheV (CACET_c13070): chemotaxis protein CheV [K03415]
CACET_c02890: TRAP dicarboxylate transporter, DctP subunit [K11688]
CACET_c06500: tripartite ATP-independent periplasmic transporter solute receptor, DctP family [K11688]
CACET_c11190: tripartite ATP-independent periplasmic transporter solute receptor, DctP family [K11688]
CACET_c11650: TRAP-type C4-dicarboxylate transport system, periplasmic component [K11688]
CACET_c30650: tripartite ATP-independent periplasmic transporter solute receptor, DctP family [K11688]
CACET_c38040: tripartite ATP-independent periplasmic transporter solute receptor DctP [K11688]
CACET_c02900: tripartite ATP-independent periplasmic transporter, DctQ component [K11689]
CACET_c06510: TRAP-type C4-dicarboxylate transport system, small permease component [K11689]
CACET_c11200: tripartite ATP-independent periplasmic transporter DctQ component [K11689]
CACET_c11660: TRAP-type C4-dicarboxylate transport system, small permease component [K11689]
CACET_c30640: TRAP-type C4-dicarboxylate transport system, small permease component [K11689]
CACET_c38070: tripartite ATP-independent periplasmic transporter subunit DctQ [K11689]
CACET_c02910: TRAP dicarboxylate transporter, DctM subunit [K11690]
CACET_c06520: TRAP transporter large permease protein [K11690]
CACET_c11210: TRAP transporter, DctM subunit [K11690]
CACET_c11670: TRAP transporter, DctM subunit [K11690]
CACET_c30630: TRAP transporter, DctM subunit [K11690]
CACET_c38060: tripartite ATP-independent periplasmic transporter subunit DctM [K11690]
CACET_c05960: transcriptional regulator, Crp/Fnr family [K10914]
CACET_c12850: transcriptional regulator Crp/Fnr family [K10914]
glnK (CACET_c34300): sensor histidine kinase GlnK [K07717; EC 2.7.13.3]
glnL (CACET_c34310): transcriptional regulatory protein GlnL [K07719]
yesM1 (CACET_c18130): sensor histidine kinase YesM [K07718; EC 2.7.13.3]
yesM2 (CACET_c24750): sensor histidine kinase YesM [K07718; EC 2.7.13.3]
CACET_c24740: transcriptional regulator AraC family [K07720]
epsC (CACET_c01480): UDP-N-acetylglucosamine 2-epimerase EpsC [K01791; EC 5.1.3.14]
CACET_c02110: UDP-N-acetylglucosamine 2-epimerase [K01791; EC 5.1.3.14]
wecC (CACET_c01470): UDP-N-acetyl-D-mannosamine dehydrogenase WecC [K02472; EC 1.1.1.336]
flgM (CACET_c02520): flagellar biosynthesis anti-sigma factor FlgM [K02398]

Modules complete in this genome
Vancomycin resistance, D-Ala-D-Ser type (M00652)
